Pathway: Flagellar assembly - Paludibacterium flexuosum
KEGG pathway pflx02040
Organism: Paludibacterium flexuosum (Prokaryotes > Bacteria > Betaproteobacteria > Paludibacterium)
Genes are placed on KEGG's reference pathway by orthology. The organism may not use every step.
Only part of this genome's gene assignments is listed here.
Class: Cellular Processes > Cell motility

## Genes
flgC (THUN1379_09960): flagellar basal-body rod protein FlgC [K02388]
flhA (THUN1379_31370): flagellar biosynthesis protein FlhA [K02400]
fliM (THUN1379_11780): flagellar motor switch protein FliM [K02416]
motA (THUN1379_04840): flagellar motor stator protein MotA [K02556]
rpoD (THUN1379_28840): RNA polymerase primary sigma factor [K03086]
